One subsystem of EMBL GEMs Nocardia nova SH22a, a genome-scale metabolic model of Nocardia nova SH22a: 6 reactions and 4 genes.
The model file names no subsystems; reactions are grouped by the subsystem or pathway that their identifiers have in BiGG, VMH, KEGG or MetaCyc, so a group may be only a fragment of its pathway.

reaction | equation | compartment | EC | gene rule | PMID
Acyl Carrier Protein Synthase | Coenzyme A + H2O => 2 H+ + Pantetheine 4'-phosphate + Adenosine 3',5'-bisphosphate | cytosol | 3.6.1.- | WP_051494920.1 | -
Hydroxymethylpyrimidine kinase (CTP) | 4-Amino-5-hydroxymethyl-2-methylpyrimidine + CTP => 4-Amino-2-methyl-5-phosphomethylpyrimidine + CDP + H+ | cytosol | - | WP_025353222.1 | -
Hydroxymethylpyrimidine kinase (UTP) | 4-Amino-5-hydroxymethyl-2-methylpyrimidine + UTP => 4-Amino-2-methyl-5-phosphomethylpyrimidine + H+ + UDP | cytosol | - | WP_025353222.1 | -
Hydroxymethylpyrimidine kinase (GTP) | 4-Amino-5-hydroxymethyl-2-methylpyrimidine + GTP => 4-Amino-2-methyl-5-phosphomethylpyrimidine + GDP + H+ | cytosol | - | WP_025353222.1 | -
2C-methyl-D-erythritol 2,4 cyclodiphosphate dehydratase | 2-C-methyl-D-erythritol 2,4-cyclodiphosphate + H+ + Ferredoxin (reduced form 4:2) => 1-hydroxy-2-methyl-2-(E)-butenyl 4-diphosphate + H2O + Ferredoxin (oxidized form 4:2) | cytosol | - | WP_025351686.1 | -
Phosphopantothenate-cysteine ligase | D-4'-Phosphopantothenate + CTP + L-Cysteine => N-((R)-4-Phosphopantothenoyl)-L-cysteine + CDP + H+ + Phosphate | cytosol | 6.3.2.5 | WP_025350703.1 | -

Genes: WP_051494920.1, WP_025353222.1, WP_025351686.1, WP_025350703.1

Subsystem: Vitamins and Cofactor Biosynthesis